AMP biosynthesis via salvage pathway in Cecembia rubra

Class: Purine metabolism. Proteins placed by automatic annotation (unreviewed entries).

Sub-pathway: AMP from ADP
Step 1 of 1: adenylate kinase (EC 2.7.4.3). Genes: adk (CLV48_103230, A0A2P8E8B8)
  AMP + ATP = 2 ADP [RHEA:12973]
